A KEGG organism pathway
Organism: Arcobacter acticola (Prokaryotes > Bacteria > Campylobacterota > Arcobacter)
Derived from the reference map by orthology, which does not show that the pathway is active here.

Reactions:
  L-Arginine <=> D-Arginine (R00567, EC 5.1.1.10). Catalysed by amino-acid racemase: AACT_1731.
  L-Alanine <=> D-Alanine (R00401, EC 5.1.1.1). Catalysed by alanine racemase: alr (AACT_1029), AACT_1837.
  D-Alanine => D-Alanyl-D-alanine. ATP + 2 D-Alanine <=> ADP + Orthophosphate + D-Alanyl-D-alanine (R01150, EC 6.3.2.4). Catalysed by D-alanine-D-alanine ligase: ddlA (AACT_0988).
  D-Alanine => O-D-Alanyl-poly(ribitol phosphate). ATP + D-Alanine + Poly(ribitol phosphate) <=> AMP + Diphosphate + O-D-Alanyl-poly(ribitol phosphate) (R02718, EC 6.1.1.13). Catalysed by D-alanine--poly(phosphoribitol) ligase subunit 1: dltA (AACT_1400).
  L-Glutamine <=> D-Glutamine (R00579, EC 5.1.1.10). Catalysed by amino-acid racemase: AACT_1731.
  D-Glutamine => D-Glutamate. D-Glutamine + H2O <=> D-Glutamate + Ammonia (R01579, EC 3.5.1.2). Catalysed by glutaminase: glsA (AACT_3026); phosphoribosylformylglycinamidine synthase subunit PurQ / glutaminase: purQ (AACT_2737).
  D-Glutamate => UDP-N-acetylmuramoyl-L-alanyl-D-glutamate. ATP + UDP-N-acetylmuramoyl-L-alanine + D-Glutamate <=> ADP + Orthophosphate + UDP-N-acetylmuramoyl-L-alanyl-D-glutamate (R02783, EC 6.3.2.9). Catalysed by UDP-N-acetylmuramoylalanine--D-glutamate ligase: murD (AACT_2544).
  L-Glutamate <=> D-Glutamate (R00260, EC 5.1.1.3). Catalysed by glutamate racemase: murI (AACT_0465).
  L-Serine <=> D-Serine (R00589, EC 5.1.1.10). Catalysed by amino-acid racemase: AACT_1731.
  L-Ornithine <=> D-Ornithine (R00672, EC 5.1.1.10). Catalysed by amino-acid racemase: AACT_1731.
  D-Phenylalanine => Phenylpyruvate. D-Phenylalanine + H2O + Quinone <=> Phenylpyruvate + Ammonia + Hydroquinone (R01374, EC 1.4.5.1). Catalysed by D-amino-acid dehydrogenase: AACT_1840.
  L-Cysteine <=> D-Cysteine (R00903, EC 5.1.1.10). Catalysed by amino-acid racemase: AACT_1731.
  LL-2,6-Diaminoheptanedioate <=> meso-2,6-Diaminoheptanedioate (R02735, EC 5.1.1.7). Catalysed by diaminopimelate epimerase: dapF (AACT_0167).
  meso-2,6-Diaminoheptanedioate => L-Lysine. meso-2,6-Diaminoheptanedioate <=> L-Lysine + CO2 (R00451, EC 4.1.1.20). Catalysed by diaminopimelate decarboxylase: lysA (AACT_2725).
  L-Lysine <=> D-Lysine (R00460, EC 5.1.1.10). Catalysed by amino-acid racemase: AACT_1731.

This pathway is D-Amino acid metabolism - Arcobacter acticola.
KEGG pathway paco00470
Class: Metabolism > Metabolism of other amino acids
